Coenzyme metabolism > tetrahydrofolate metabolism > p-aminobenzoate biosynthesis > aminodeoxychorismate synthase
Arabidopsis thaliana, MapMan bin assignment (MapMan store resource 532)

Identifier: 7.5.1.1
Parent bin: Coenzyme metabolism > tetrahydrofolate metabolism > p-aminobenzoate biosynthesis

Genes assigned to this bin (1):
- emb1997 (para-aminobenzoate (PABA) synthase family protein)
